Nicotinate and nicotinamide metabolism - Peptoclostridium acidaminophilum
KEGG pathway eac00760
Organism: Peptoclostridium acidaminophilum (Prokaryotes > Bacteria > Clostridia > Peptoclostridium)
The steps and any description are KEGG's general ones. This genome's genes are matched to them by orthology.
Class: Metabolism > Metabolism of cofactors and vitamins

[NAD biosynthesis, aspartate => quinolinate => NAD (module M00115, complete in this genome)]
1) L-Aspartate => Iminoaspartate. L-Aspartate + Oxygen <=> Iminoaspartate + Hydrogen peroxide (R00481, EC 1.4.3.16). Catalysed by L-aspartate oxidase: nadB (EAL2_c00230).
2) Iminoaspartate => Quinolinate. Quinolinate + 2 H2O + Orthophosphate <=> Iminoaspartate + Glycerone phosphate (R04292, EC 2.5.1.72). Catalysed by quinolinate synthase: nadA (EAL2_c00220), nadA (EAL2_808p04050).
3) Quinolinate => Nicotinate D-ribonucleotide. Nicotinate D-ribonucleotide + Diphosphate + CO2 <=> Quinolinate + 5-Phospho-alpha-D-ribose 1-diphosphate (R03348, EC 2.4.2.19). Catalysed by nicotinate-nucleotide pyrophosphorylase (carboxylating): nadC (EAL2_c00240).
4) Nicotinate D-ribonucleotide <=> Deamino-NAD+. ATP + Nicotinate D-ribonucleotide <=> Diphosphate + Deamino-NAD+ (R03005, EC 2.7.7.18). Catalysed by nicotinate-nucleotide adenylyltransferase: nadD (EAL2_c11660).
5) Deamino-NAD+ => NAD+. ATP + Deamino-NAD+ + Ammonia <=> AMP + Diphosphate + NAD+ (R00189, EC 6.3.1.5). Catalysed by NAD+ synthase: nadE (EAL2_c09580).

[Further reactions]
Nicotinate D-ribonucleotide <=> Nicotinate. Nicotinate D-ribonucleotide + Diphosphate + ADP + Orthophosphate <=> Nicotinate + 5-Phospho-alpha-D-ribose 1-diphosphate + ATP + H2O + H+ (R01724, EC 6.3.4.21). Catalysed by nicotinate phosphoribosyltransferase: pncB2 (EAL2_c10580), pncB1 (EAL2_c02000).
Nicotinate D-ribonucleotide => Nicotinate D-ribonucleoside. Nicotinate D-ribonucleotide + H2O <=> Nicotinate D-ribonucleoside + Orthophosphate (R03346, EC 3.1.3.5). Catalysed by 5'/3'-nucleotidase: surE (EAL2_c12640).
Nicotinate D-ribonucleoside <=> Nicotinate. Nicotinate D-ribonucleoside + Orthophosphate <=> Nicotinate + alpha-D-Ribose 1-phosphate + H+ (R02295, EC 2.4.2.1). Catalysed by purine-nucleoside phosphorylase: punA (EAL2_c15610).
Nicotinamide D-ribonucleotide <=> NAD+. ATP + Nicotinamide D-ribonucleotide <=> Diphosphate + NAD+ (R00137, EC 2.7.7.18). Catalysed by nicotinate-nucleotide adenylyltransferase: nadD.
NAD+ => NADP+. ATP + NAD+ <=> ADP + NADP+ (R00104, EC 2.7.1.23). Catalysed by NAD+ kinase: ppnK (EAL2_c09520).
NAD+ => Nicotinamide. NAD+ + Histone N6-acetyl-L-lysine + H2O <=> Nicotinamide + Histone-L-lysine + O-Acetyl-ADP-ribose + H+ (R10633, EC 2.3.1.286). Catalysed by NAD-dependent protein deacetylase/lipoamidase: cobB (EAL2_c12670).
NAD+ => Nicotinamide. NAD+ + Protein N6-acetyl-L-lysine + H2O <=> Nicotinamide + Protein lysine + O-Acetyl-ADP-ribose + H+ (R10634, EC 2.3.1.286). Catalysed by NAD-dependent protein deacetylase/lipoamidase: cobB.
Nicotinamide D-ribonucleotide => Nicotinamide-beta-riboside. Nicotinamide D-ribonucleotide + H2O <=> Nicotinamide-beta-riboside + Orthophosphate (R02323, EC 3.1.3.5). Catalysed by 5'/3'-nucleotidase: surE.
Nicotinamide-beta-riboside <=> Nicotinamide. Nicotinamide-beta-riboside + Orthophosphate <=> Nicotinamide + alpha-D-Ribose 1-phosphate (R02294, EC 2.4.2.1). Catalysed by purine-nucleoside phosphorylase: punA.

[Modules complete in this genome]
NAD biosynthesis, aspartate => quinolinate => NAD (M00115)
